Organism: Penicillium freii. Proteins placed by automatic annotation (unreviewed entries).

Member: glutamate synthase (NADH) (EC 1.4.1.14). Genes: ACN42_g3795 (A0A101MMJ6)
  2 L-glutamate + NAD(+) = L-glutamine + 2-oxoglutarate + NADH + H(+) [RHEA:13753]

Pathway: nitrogen metabolism (energy metabolism) in Penicillium freii.
